EMBL GEMs Eubacterium xylanophilum ATCC 35991: genome-scale metabolic model of Eubacterium xylanophilum ATCC 35991
Built automatically with CarveMe from the RefSeq genome (Machado et al. 2018, PMID 30192979).

The model has 1190 reactions, 918 metabolites and 431 genes. Metabolites by compartment: cytosol 670, extracellular space 133, periplasm 115.
The model file names no subsystems; reactions are grouped by the subsystem or pathway that their identifiers have in BiGG, VMH, KEGG or MetaCyc, so a group may be only a fragment of its pathway.

Subsystems (reactions, genes):
- Exchange and demand reactions: 134, 0
- Cell Envelope Biosynthesis: 112, 35
- Cofactor and Prosthetic Group Biosynthesis: 87, 62
- Glycerophospholipid metabolism: 78, 9
- Nucleotide Salvage Pathway: 75, 40
- Transport, Inner Membrane: 67, 16
- Alternate Carbon Metabolism: 57, 45
- Transport, Outer Membrane Porin: 57, 2
- Membrane Lipid Metabolism: 48, 10
- Transport: 38, 15
- Transport, extracellular: 25, 7
- Purine and Pyrimidine Biosynthesis: 23, 22
- Tyrosine, Tryptophan, and Phenylalanine Metabolism: 22, 25
- Methionine Metabolism: 21, 10
- Inorganic Ion Transport and Metabolism: 20, 13
- Glycolysis / Gluconeogenesis: 17, 20
- Arginine and proline metabolism: 16, 13
- Reactions with no subsystem: 16, 13
- Lipopolysaccharide Biosynthesis / Recycling: 16, 4
- Valine, leucine, and isoleucine metabolism: 15, 11
- Folate Metabolism: 13, 6
- Cysteine Metabolism: 12, 17
- Threonine and Lysine Metabolism: 10, 9
- Histidine metabolism: 10, 10
- Pentose phosphate pathway: 9, 9
- Membrane Metabolism: 9, 0
- Murein Recycling: 8, 5
- Citric Acid Cycle: 7, 6
- Alanine and Aspartate Metabolism: 7, 8
- Transport, Outer Membrane: 6, 2
- Amino acids and related molecules: 6, 4
- Glycine and Serine Metabolism: 6, 5
- Xylan Metabolism: 6, 5
- Lipids: 5, 1
- Pyruvate metabolism: 5, 8
- Vitamins and Cofactor Biosynthesis: 5, 3
- Amino Acid Metabolism: 5, 4
- Anaplerotic Reactions: 5, 4
- PHAs Metabolism: 4, 0
- Carbohydrates and related molecules: 4, 2
- Aromatic Compound degradation: 4, 0
- Valine, leucine and isoleucine degradation: 4, 2
- Fatty Acid Degradation: 3, 2
- Lysine biosynthesis: 3, 2
- Nucleotide Metabolism: 3, 3
- Butanoate metabolism: 3, 3
- Pyrimidine metabolism: 3, 3
- Fatty acid activation: 3, 1
- Fatty Acid Metabolism: 3, 0
- Fructose and mannose metabolism: 3, 3
- Galactose metabolism: 3, 0
- Glutamate metabolism: 3, 5
- Oxidative Phosphorylation: 3, 2
- Murein Biosynthesis: 3, 4
- Nitrogen metabolism: 3, 0
- Propanoate metabolism: 2, 2
- Tryptophan metabolism: 2, 1
- Starch and sucrose metabolism: 2, 3
- Folate biosynthesis: 2, 2
- Riboflavin metabolism: 2, 2
- Fatty acid synthesis: 2, 0
- Glucan Metabolism: 2, 2
- Methylglyoxal Metabolism: 2, 2
- Central Metabolism: 2, 2
- NAD Metabolism: 2, 2
- Biomass and maintenance functions: 2, 3
- Respiration: 2, 2
- Pentose and glucuronate interconversions: 2, 0
- Glycine, serine, alanine, and threonine metabolism: 2, 1
- Benzoate degradation: 1, 1
- Carbohydrate Metabolism: 1, 2
- Vitamins & Cofactor Biosynthesis: 1, 1
- Alternate Carbon, Butanediol Metabolism: 1, 0
- Nucleotides: 1, 1
- Thiamine metabolism: 1, 1
- IMP Biosynthesis: 1, 1
- Glycerolipid metabolism: 1, 1
- Starch metabolism: 1, 1
- Phenylalanine, tyrosine and tryptophan biosynthesis: 1, 2
- ATP-driven transport: 1, 0
- Coenzymes and prosthetic groups: 1, 1
- Cellulose Metabolism: 1, 1
- Phenylacetyl-CoA pathway: 1, 0
- Pyrimidine catabolism: 1, 1
- Wood Ljungadhl Pathway: 1, 1
- Glycolysis: 1, 0
- Glycogen Metabolism: 1, 1
- Calvin cycle/Pentose phosphate pathway: 1, 0
- Glutathione metabolism: 1, 1
- Putative Transporters: 1, 0
- Laminarine Metabolism: 1, 2
- Aromatic Acid Breakdown: 1, 1
- Phenylalanine metabolism: 1, 0
- Nucleotides and nucleic acids: 1, 1
- Vitamin B6 metabolism: 1, 1
- Lipopolysaccharide biosynthesis: 1, 1
- Sulfur metabolism: 1, 0
- Aromatic Compounds Degradation, Toluene Pathway: 1, 0

Biomass reaction Biomass reaction: 0.000215957 10-Formyltetrahydrofolate + 0.497466 L-Alanine + 0.000215957 S-Adenosyl-L-methionine + 0.286451 L-Arginine + 0.233442 L-Asparagine + 0.233442 L-Aspartate + 52.4155 ATP + 0.00504062 Calcium + 0.00504062 Chloride + 0.000557809 Coenzyme A + 9.68419e-05 Co2+ + 0.129292 CTP + 0.000686609 Cu2+ + 0.0886878 L-Cysteine + 0.0253397 DATP + 0.0261638 DCTP + 0.0261638 DGTP + 0.0253397 DTTP + 0.000215957 Flavin adenine dinucleotide oxidized + 0.00650293 Fe2+ + 0.00756142 Fe3+ + 0.254849 L-Glutamine + 0.254849 L-Glutamate + 0.59329 Glycine + 0.208303 GTP + 47.0666 H2O + 0.0917461 L-Histidine + 0.281354 L-Isoleucine + 0.189029 Potassium + 0.436303 L-Leucine + 0.332324 L-Lysine + 0.148832 L-Methionine + 0.00840103 Magnesium + 0.000215957 5,10-Methylenetetrahydrofolate + 0.000669178 Mn2+ + 9.68419e-05 Menaquinol 8 + 0.00177318 Nicotinamide adenine dinucleotide + 0.000432883 Nicotinamide adenine dinucleotide phosphate + 0.179414 L-Phenylalanine + 0.214074 L-Proline + 0.000215957 Pyridoxal 5'-phosphate + 0.000215957 Riboflavin + 0.208977 L-Serine + 0.004201 Sulfate + 0.000215957 5,6,7,8-Tetrahydrofolate + 0.000215957 Thiamine diphosphate + 0.245675 L-Threonine + 0.0550478 L-Tryptophan + 0.133541 L-Tyrosine + 0.0968419 Undecaprenyl-diphospho-N-acetylmuramoyl-(N-acetylglucosamine)-L-ala-D-glu-meso-2,6-diaminopimeloyl-D-ala-D-ala + 0.139553 UTP + 0.409798 L-Valine + 0.000330231 Zinc => 52.2462 ADP + 52.2462 H+ + 52.242 Phosphate + 0.749462 Diphosphate